Sucrose metabolism in Abyssicoccus albus

Class: Glycan biosynthesis. Proteins placed by automatic annotation (unreviewed entries).

Other members. Genes: EDD62_0128 (A0A3N5BIQ9)
